dechlorogriseofulvin biosynthesis in Penicillium griseofulvum
Subsystem of Pgriseofulvum (Penicillium-GEMs), a genome-scale metabolic model of Penicillium griseofulvum. It holds 3 reactions and 3 genes.
The model file names no subsystems; reactions are grouped by the subsystem or pathway that their identifiers have in BiGG, VMH, KEGG or MetaCyc, so a group may be only a fragment of its pathway.

reaction | equation | compartment | EC | gene rule | PMID
RXN-16544: desmethyl-dehydro-dechlorogriseofulvin synthase | griseophenone C + H+ + oxygen + NADPH => NADP+ + 2 H2O + desmethyl-dehydro-dechlorogriseofulvin | CCO-CYTOSOL | - | KXG50024.1 | -
RXN-16545: no name ENZRXN-23765 | S-adenosyl-L-methionine + desmethyl-dehydro-dechlorogriseofulvin => H+ + S-adenosyl-L-homocysteine + dechloro-dehydrogriseofulvin | CCO-CYTOSOL | - | KXG50022.1 | -
RXN-16546: dechloro-dehydrogriseofulvin dehydrogenase | H+ + NADPH + dechloro-dehydrogriseofulvin => NADP+ + dechlorogriseofulvin | CCO-CYTOSOL | - | KXG50023.1 | -